Organism: Mus musculus
Source: Rat Genome Database disease ontology annotations
Evidence codes: ISO sequence orthology

Genes annotated directly (1):
- Eef2 (eukaryotic translation elongation factor 2): ISO from CTD; ISO from OMIM; ISO from ClinVar PMID:25741868

Disease: spinocerebellar ataxia 26
An autosomal dominant cerebellar ataxia that is characterized by slowly progressive ataxia and oculomotor abnormalities, has material basis in mutation in the EEF2 gene.
Identifier: DOID:0050975
Synonyms: SCA26; spinocerebellar ataxia type 26
Parent terms: is a autosomal dominant cerebellar ataxia
